AMP biosynthesis via de novo pathway in Fonsecaea erecta

Class: Purine metabolism. Proteins placed by automatic annotation (unreviewed entries).

Sub-pathway: AMP from IMP
Step 1 of 2: adenylosuccinate synthase (EC 6.3.4.4). Genes: AYL99_05778 (A0A178ZN22)
  IMP + L-aspartate + GTP = N(6)-(1,2-dicarboxyethyl)-AMP + GDP + phosphate + 2 H(+) [RHEA:15753]
Step 2 of 2: adenylosuccinate lyase (EC 4.3.2.2). Genes: AYL99_01223 (A0A179A0Y3)
  (2S)-2-[5-amino-1-(5-phospho-beta-D-ribosyl)imidazole-4-carboxamido]succinate = 5-amino-1-(5-phospho-beta-D-ribosyl)imidazole-4-carboxamide + fumarate [RHEA:23920]
  N(6)-(1,2-dicarboxyethyl)-AMP = fumarate + AMP [RHEA:16853]
